UMP biosynthesis I

Organism: Zea mays CML333
Source: MaizeGDB_E2P2_CML333 E2P2 pathway table (computationally predicted pathway/genome database)

Reactions in order:
1. 2 ATP + L-glutamine + hydrogen carbonate + H2O => L-glutamate + carbamoyl phosphate + 2 ADP + phosphate + 2 H+ (EC 6.3.5.5; CARBPSYN-RXN)
   enzyme: carbamoyl-phosphate synthase (glutamine-hydrolyzing), encoded by Zm00026ab161150, Zm00026ab190420, Zm00026ab254730, Zm00026ab360290
2. L-aspartate + carbamoyl phosphate => H+ + N-carbamoyl-L-aspartate + phosphate (EC 2.1.3.2; ASPCARBTRANS-RXN)
   enzyme: aspartate carbamoyltransferase, encoded by Zm00026ab179380, Zm00026ab415440
3. H+ + N-carbamoyl-L-aspartate => (S)-dihydroorotate + H2O (EC 3.5.2.3; DIHYDROOROT-RXN)
   enzyme: dihydroorotase, encoded by Zm00026ab153960
4. an electron-transfer quinone + (S)-dihydroorotate [in] => an electron-transfer quinol + orotate [in] (EC 1.3.5.2; DIHYDROOROTATE-DEHYDROGENASE-RXN; location: inner membrane (sensu Gram-negative Bacteria))
   enzyme: dihydroorotate dehydrogenase (quinone), encoded by Zm00026ab436730
5. 5-phospho-α-D-ribose 1-diphosphate + orotate => orotidine 5'-phosphate + diphosphate (EC 2.4.2.10; OROPRIBTRANS-RXN)
   enzyme: orotate phosphoribosyltransferase, encoded by Zm00026ab002590, Zm00026ab141370, Zm00026ab141380, Zm00026ab153160, Zm00026ab170910, Zm00026ab366120, Zm00026ab366130
6. orotidine 5'-phosphate + H+ => UMP + CO2 (EC 4.1.1.23; OROTPDECARB-RXN)
   enzyme: orotidine-5'-phosphate decarboxylase, encoded by Zm00026ab002590, Zm00026ab141370, Zm00026ab141380, Zm00026ab153160, Zm00026ab170910, Zm00026ab366120, Zm00026ab366130

Genes (15): Zm00026ab161150, Zm00026ab190420, Zm00026ab254730, Zm00026ab360290, Zm00026ab179380, Zm00026ab415440, Zm00026ab153960, Zm00026ab436730, Zm00026ab002590, Zm00026ab141370, Zm00026ab141380, Zm00026ab153160, Zm00026ab170910, Zm00026ab366120, Zm00026ab366130

Identifier: PWY-5686
Synonyms: uridine-5'-phosphate biosynthesis I; de novo biosynthesis of uridine-5'-phosphate I; de novo biosynthesis of uridine-5'-monophosphate I
Pathway class: UMP Biosynthesis
Linked pathways: UMP -> UTP and CTP de novo biosynthesis; L-aspartate -> L-aspartate biosynthesis; L-glutamine -> L-glutamine biosynthesis I
Evidence in the reference record: experimental

Summary (from the reference record of this pathway):
General background: Besides purines (see superpathway of purine nucleotides de novo biosynthesis I) pyrimidines represent the other class of nucleotides found in all living organisms. Pyrimidines belong to the most important cellular components involved in growth, development and reproduction of plants as well as a large number of essential metabolic progressions such as interconversions from sugar to polysaccharides to glycoproteins and phospholipids [PMID 12369616] [PMID 14977572] [PMID 16024685] [PMID 16669783]. The de novo biosynthesis of pyrimidine nucleotide (this pathway) appears to be one of the most ancient biochemical pathways as it is evolutionary conserved in all species. Although the enzymatic steps in this pathway are conserved throughout all living beings some differences in the enzymes are perceptible between plants and other organisms. While in plants the first three steps are catalyzed by three different proteins such as in bacteria mammals proceed via one multifunctional protein, i.e. CAD (Carbamoylphosphate/synthase-Aspartate/transcarbamoylase-Dihydroorotase) [PMID 8619816]. But then, the last two steps of the pathway are carried out by a bi-functional enzyme in plants and mammals (UMP synthetase) [PMID 2876681] [PMID 9490773] whereas bacteria express two separate proteins for that purpose. Insofar, the plant pathway in terms of enzymes resembles a chimera between prokaryotes and other eukaryotic organisms. All the enzymatic steps but one takes place in the chloroplast [PMID 16664505]. The one exception is the reaction catalyzed by dihydroorotate dehydrogenase, forming orotate (OA) from dihydroorotate (DHO) that has been found to occur in the mitochondria. Therefore the de novo pyrimidine biosynthesis pathway is distributed between two different subcellular locations implying the involvement of transporters. These transporters have to organize the transport of DHO into and OR out of the mitochondria to provide the UMP synthase with the substrate for the final reaction that forms UMP. So far, none of those transporters have been identified yet but recent research concerning a large family of nucleoside transporters in Arabidopsis thaliana indicate that some of them may be functional complementary to transporters involved in yeast pyrimidine metabolism such as the yeast uracil permease [PMID 12810710]. About the pathway: The de novo pyrimidine nucleotide biosynthetic pathway comprises of six enzymatic steps converting carbamoyl phosphate (CP), aspartate and 5-phosphoribosyl-1-pyrophosphate (PRPP) to the first pyrimidin, i.e. uridine-5'-monophosphate (UMP). The first enzyme, carbamoylphosphate synthase (CPSase) forms carbamoyl-phosphate which is not only an intermediate of pyrimidine synthesis but also a precursor for arginine biosynthesis I (via L-ornithine). The CPAse in plants consists of two subunits which are encoded by different genes. The small subunit (CarA - At3g27740) of CPAse exhibits glutamine amidotransferase activity (EC 6.3.5.5) whereas the large subunit (CarB - At1g29900) catalyzes the CPAse reaction (see ammonium + CO2 + 2 ATP + H2O → carbamoyl-phosphate + 2 ADP + phosphate + 3 H+) and is discussed as having regulatory properties. However, the enzyme has not yet been isolated and functionally characterized in Arabidosis. The next step catalyzed by aspartate transcarbamoylase (ATCase) condensates CP with aspartate and forms carbamoylaspartate (CA) [PMID 8041358] which is cyclizised in the following reaction top form the pyrimidine ring in dihydroorotate. The cDNA of Arabidopsis thaliana encoding for the corresponding enzyme, i.e. dihydroorotase has been isolated but remains to be characterized. The dihydroorotic dehydrogenase, the enzyme oxidizing dihydroorotate to yield orotate has been identified in Arabidopsis by functional complementation of auxotrophic yeast mutants [PMID 1303803] and its purified form shown to be structurally and biochemically different from the corresponding animal enzyme [PMID 12372626]. The final two steps, the condensation of orotate with PRPP forming orotidine 5'-monophosphate (OMP) followed by the decarboylation or OMP to finally form UMP is carried out by the bi-functional UMP synthase. The gene encoding this enzyme merges orotate phosphoribosyltransferase activity (5'-domain) and orotidylate decarboxylase acitivity (3'-domain) which has been shown by functional complementation in yeast mutants deficient in either one of those activities [PMID 8041358]. This step is considered as the rate-limiting step of the overall de novo biosynthesis of pyrimidine nucleotides [PMID 9490773].
